A KEGG organism pathway
Organism: Fulvivirga ligni (Prokaryotes > Bacteria > Bacteroidota > Fulvivirga)
Derived from the reference map by orthology, which does not show that the pathway is active here.

Reaction sequence 1 (genes listed for only part of it):
Step 1: L-Tyrosine <=> 3-(4-Hydroxyphenyl)pyruvate. L-Tyrosine + 2-Oxoglutarate <=> 3-(4-Hydroxyphenyl)pyruvate + L-Glutamate (R00734, EC 2.6.1.1, 2.6.1.9). Catalysed by aspartate aminotransferase: LVD16_06685; histidinol-phosphate aminotransferase: LVD16_06470, hisC (LVD16_21580).
Step 2: 3-(4-Hydroxyphenyl)pyruvate => Homogentisate. 3-(4-Hydroxyphenyl)pyruvate + Oxygen <=> Homogentisate + CO2 (R02521, EC 1.13.11.27). Catalysed by 4-hydroxyphenylpyruvate dioxygenase: hppD (LVD16_11795).
Step 3: Homogentisate => 4-Maleylacetoacetate. Homogentisate + Oxygen <=> 4-Maleylacetoacetate (R02519, EC 1.13.11.5). Catalysed by homogentisate 1,2-dioxygenase: LVD16_01730.
Step 4: 4-Maleylacetoacetate => 4-Fumarylacetoacetate. Reaction R03181. No gene is listed for this step.
Step 5: 4-Fumarylacetoacetate => Acetoacetate + Fumarate. Acetoacetate + Fumarate <=> 4-Fumarylacetoacetate + H2O (R01364, EC 3.7.1.2). Catalysed by fumarylacetoacetase: fahA (LVD16_08585).

Further reactions:
- Succinate semialdehyde => Succinate. Succinate semialdehyde + NAD+ + H2O <=> Succinate + NADH + H+ (R00713, EC 1.2.1.16). Catalysed by succinate-semialdehyde dehydrogenase / glutarate-semialdehyde dehydrogenase: LVD16_12290, LVD16_19520.
- Succinate semialdehyde => Succinate. Succinate semialdehyde + NADP+ + H2O <=> Succinate + NADPH + H+ (R00714, EC 1.2.1.16, 1.2.1.79). Catalysed by succinate-semialdehyde dehydrogenase / glutarate-semialdehyde dehydrogenase: LVD16_12290, LVD16_19520.

Name of this pathway: Tyrosine metabolism - Fulvivirga ligni
KEGG pathway flw00350
Class: Metabolism > Amino acid metabolism
